Organism: Peronospora effusa. Proteins placed by automatic annotation (unreviewed entries).

Sub-pathway: L-kynurenine from L-tryptophan
Step 2 of 2: arylformamidase (EC 3.5.1.9). Genes: DD238_002945 (A0A3M6VIG0)
  N-formyl-L-kynurenine + H2O = L-kynurenine + formate + H(+) [RHEA:13009]

Pathway: L-tryptophan degradation via kynurenine pathway (amino-acid degradation) in Peronospora effusa.
